TACR3
Organism: Bos taurus

Ligands in cell-cell communication lists:
TAC1 (Protachykinin-1): listed by ConnectomeDB2025; inferred from the human pair; PMID 11226387
TAC3 (Tachykinin-3): listed by ConnectomeDB2025; inferred from the human pair; PMID 10189055, 1312036, 8990205, 9190866
TAC4: listed by ConnectomeDB2025; inferred from the human pair; PMID 11786503